Photosynthesis > photophosphorylation > photosystem II > assembly > stabilizing factor (Psb33)
Carpinus fangiana, MapMan bin assignment (PLAZA 5.0)

Identifier: 1.1.1.3.13
Parent bin: Photosynthesis > photophosphorylation > photosystem II > assembly

Genes assigned to this bin (1):
- Cfa008102
